Pathway: Fatty acid biosynthesis - Ehrlichia muris
KEGG pathway emr00061
Organism: Ehrlichia muris (Prokaryotes > Bacteria > Alphaproteobacteria > Ehrlichia)
Derived from the reference map by orthology, which does not show that the pathway is active here.
Class: Metabolism > Lipid metabolism

Fatty acid biosynthesis, elongation (module M00083, complete in this genome)
1. Acetyl-[acyl-carrier protein] + Malonyl-[acyl-carrier protein] => Acetoacetyl-[acp]. Acetyl-[acyl-carrier protein] + Malonyl-[acyl-carrier protein] <=> Acetoacetyl-[acp] + CO2 + Acyl-carrier protein (R04355, EC 2.3.1.179). Catalysed by 3-oxoacyl-[acyl-carrier-protein] synthase II: EMUR_01090.
2. Acetoacetyl-[acp] <=> (3R)-3-Hydroxybutanoyl-[acyl-carrier protein]. (3R)-3-Hydroxybutanoyl-[acyl-carrier protein] + NADP+ <=> Acetoacetyl-[acp] + NADPH + H+ (R04533, EC 1.1.1.100). Catalysed by 3-oxoacyl-[acyl-carrier protein] reductase: EMUR_01980, EMUR_02030.
3. (3R)-3-Hydroxybutanoyl-[acyl-carrier protein] <=> But-2-enoyl-[acyl-carrier protein]. (3R)-3-Hydroxybutanoyl-[acyl-carrier protein] <=> But-2-enoyl-[acyl-carrier protein] + H2O (R04428, EC 4.2.1.59). Catalysed by 3-hydroxyacyl-[acyl-carrier-protein] dehydratase: EMUR_04385.
4. But-2-enoyl-[acyl-carrier protein] <=> Butyryl-[acp]. Butyryl-[acp] + NAD+ <=> But-2-enoyl-[acyl-carrier protein] + NADH + H+ (R04429, EC 1.3.1.9). Catalysed by enoyl-[acyl-carrier protein] reductase I: EMUR_01390; enoyl-[acyl-carrier protein] reductase II: EMUR_00735. Alternatively: Butyryl-[acp] + NADP+ <=> But-2-enoyl-[acyl-carrier protein] + NADPH + H+ (R04430, EC 1.3.1.10). Catalysed by enoyl-[acyl-carrier protein] reductase I: EMUR_01390.
5. Butyryl-[acp] + Malonyl-[acyl-carrier protein] => 3-Oxohexanoyl-[acp]. Butyryl-[acp] + Malonyl-[acyl-carrier protein] <=> 3-Oxohexanoyl-[acp] + CO2 + Acyl-carrier protein (R04952, EC 2.3.1.179). Catalysed by 3-oxoacyl-[acyl-carrier-protein] synthase II: EMUR_01090.
6. 3-Oxohexanoyl-[acp] <=> (3R)-3-Hydroxyhexanoyl-[acyl-carrier protein]. (3R)-3-Hydroxyhexanoyl-[acyl-carrier protein] + NADP+ <=> 3-Oxohexanoyl-[acp] + NADPH + H+ (R04953, EC 1.1.1.100). Catalysed by 3-oxoacyl-[acyl-carrier protein] reductase: EMUR_01980, EMUR_02030.
7. (3R)-3-Hydroxyhexanoyl-[acyl-carrier protein] <=> trans-Hex-2-enoyl-[acp]. (3R)-3-Hydroxyhexanoyl-[acyl-carrier protein] <=> trans-Hex-2-enoyl-[acp] + H2O (R04954, EC 4.2.1.59). Catalysed by 3-hydroxyacyl-[acyl-carrier-protein] dehydratase: EMUR_04385.
8. trans-Hex-2-enoyl-[acp] <=> Hexanoyl-[acp]. Hexanoyl-[acp] + NAD+ <=> trans-Hex-2-enoyl-[acp] + NADH + H+ (R04955, EC 1.3.1.9). Catalysed by enoyl-[acyl-carrier protein] reductase I: EMUR_01390; enoyl-[acyl-carrier protein] reductase II: EMUR_00735. Alternatively: Hexanoyl-[acp] + NADP+ <=> trans-Hex-2-enoyl-[acp] + NADPH + H+ (R04956, EC 1.3.1.10). Catalysed by enoyl-[acyl-carrier protein] reductase I: EMUR_01390.
9. Hexanoyl-[acp] + Malonyl-[acyl-carrier protein] => 3-Oxooctanoyl-[acp]. Hexanoyl-[acp] + Malonyl-[acyl-carrier protein] <=> 3-Oxooctanoyl-[acp] + CO2 + Acyl-carrier protein (R04957, EC 2.3.1.179). Catalysed by 3-oxoacyl-[acyl-carrier-protein] synthase II: EMUR_01090.
10. 3-Oxooctanoyl-[acp] <=> (3R)-3-Hydroxyoctanoyl-[acyl-carrier protein]. (3R)-3-Hydroxyoctanoyl-[acyl-carrier protein] + NADP+ <=> 3-Oxooctanoyl-[acp] + NADPH + H+ (R04536, EC 1.1.1.100). Catalysed by 3-oxoacyl-[acyl-carrier protein] reductase: EMUR_01980, EMUR_02030.
11. (3R)-3-Hydroxyoctanoyl-[acyl-carrier protein] <=> trans-Oct-2-enoyl-[acp]. (3R)-3-Hydroxyoctanoyl-[acyl-carrier protein] <=> trans-Oct-2-enoyl-[acp] + H2O (R04537, EC 4.2.1.59). Catalysed by 3-hydroxyacyl-[acyl-carrier-protein] dehydratase: EMUR_04385.
12. trans-Oct-2-enoyl-[acp] <=> Octanoyl-[acp]. Octanoyl-[acp] + NAD+ <=> trans-Oct-2-enoyl-[acp] + NADH + H+ (R04958, EC 1.3.1.9). Catalysed by enoyl-[acyl-carrier protein] reductase I: EMUR_01390; enoyl-[acyl-carrier protein] reductase II: EMUR_00735. Alternatively: Octanoyl-[acp] + NADP+ <=> trans-Oct-2-enoyl-[acp] + NADPH + H+ (R04959, EC 1.3.1.10). Catalysed by enoyl-[acyl-carrier protein] reductase I: EMUR_01390.
13. Octanoyl-[acp] + Malonyl-[acyl-carrier protein] => 3-Oxodecanoyl-[acp]. Octanoyl-[acp] + Malonyl-[acyl-carrier protein] <=> 3-Oxodecanoyl-[acp] + CO2 + Acyl-carrier protein (R04960, EC 2.3.1.179). Catalysed by 3-oxoacyl-[acyl-carrier-protein] synthase II: EMUR_01090.
14. 3-Oxodecanoyl-[acp] <=> (3R)-3-Hydroxydecanoyl-[acyl-carrier protein]. (3R)-3-Hydroxydecanoyl-[acyl-carrier protein] + NADP+ <=> 3-Oxodecanoyl-[acp] + NADPH (R04534, EC 1.1.1.100). Catalysed by 3-oxoacyl-[acyl-carrier protein] reductase: EMUR_01980, EMUR_02030.
15. (3R)-3-Hydroxydecanoyl-[acyl-carrier protein] <=> trans-Dec-2-enoyl-[acp]. (3R)-3-Hydroxydecanoyl-[acyl-carrier protein] <=> trans-Dec-2-enoyl-[acp] + H2O (R04535, EC 4.2.1.59). Catalysed by 3-hydroxyacyl-[acyl-carrier-protein] dehydratase: EMUR_04385.
16. trans-Dec-2-enoyl-[acp] <=> Decanoyl-[acp]. Decanoyl-[acp] + NAD+ <=> trans-Dec-2-enoyl-[acp] + NADH + H+ (R04961, EC 1.3.1.9). Catalysed by enoyl-[acyl-carrier protein] reductase I: EMUR_01390; enoyl-[acyl-carrier protein] reductase II: EMUR_00735. Alternatively: Decanoyl-[acp] + NADP+ <=> trans-Dec-2-enoyl-[acp] + NADPH + H+ (R04962, EC 1.3.1.10). Catalysed by enoyl-[acyl-carrier protein] reductase I: EMUR_01390.
17. Decanoyl-[acp] + Malonyl-[acyl-carrier protein] => 3-Oxododecanoyl-[acp]. Decanoyl-[acp] + Malonyl-[acyl-carrier protein] <=> 3-Oxododecanoyl-[acp] + CO2 + Acyl-carrier protein (R04963, EC 2.3.1.179). Catalysed by 3-oxoacyl-[acyl-carrier-protein] synthase II: EMUR_01090.
18. 3-Oxododecanoyl-[acp] <=> (3R)-3-Hydroxydodecanoyl-[acyl-carrier protein]. (3R)-3-Hydroxydodecanoyl-[acyl-carrier protein] + NADP+ <=> 3-Oxododecanoyl-[acp] + NADPH + H+ (R04964, EC 1.1.1.100). Catalysed by 3-oxoacyl-[acyl-carrier protein] reductase: EMUR_01980, EMUR_02030.
19. (3R)-3-Hydroxydodecanoyl-[acyl-carrier protein] <=> trans-Dodec-2-enoyl-[acp]. (3R)-3-Hydroxydodecanoyl-[acyl-carrier protein] <=> trans-Dodec-2-enoyl-[acp] + H2O (R04965, EC 4.2.1.59). Catalysed by 3-hydroxyacyl-[acyl-carrier-protein] dehydratase: EMUR_04385.
20. trans-Dodec-2-enoyl-[acp] <=> Dodecanoyl-[acyl-carrier protein]. Dodecanoyl-[acyl-carrier protein] + NAD+ <=> trans-Dodec-2-enoyl-[acp] + NADH + H+ (R04724, EC 1.3.1.9). Catalysed by enoyl-[acyl-carrier protein] reductase I: EMUR_01390; enoyl-[acyl-carrier protein] reductase II: EMUR_00735. Alternatively: Dodecanoyl-[acyl-carrier protein] + NADP+ <=> trans-Dodec-2-enoyl-[acp] + NADPH + H+ (R04725, EC 1.3.1.10). Catalysed by enoyl-[acyl-carrier protein] reductase I: EMUR_01390.
21. Dodecanoyl-[acyl-carrier protein] + Malonyl-[acyl-carrier protein] => 3-Oxotetradecanoyl-[acp]. Dodecanoyl-[acyl-carrier protein] + Malonyl-[acyl-carrier protein] <=> 3-Oxotetradecanoyl-[acp] + CO2 + Acyl-carrier protein (R04726, EC 2.3.1.179). Catalysed by 3-oxoacyl-[acyl-carrier-protein] synthase II: EMUR_01090.
22. 3-Oxotetradecanoyl-[acp] <=> (3R)-3-Hydroxytetradecanoyl-[acyl-carrier protein]. (3R)-3-Hydroxytetradecanoyl-[acyl-carrier protein] + NADP+ <=> 3-Oxotetradecanoyl-[acp] + NADPH + H+ (R04566, EC 1.1.1.100). Catalysed by 3-oxoacyl-[acyl-carrier protein] reductase: EMUR_01980, EMUR_02030.
23. (3R)-3-Hydroxytetradecanoyl-[acyl-carrier protein] <=> trans-Tetradec-2-enoyl-[acp]. (3R)-3-Hydroxytetradecanoyl-[acyl-carrier protein] <=> trans-Tetradec-2-enoyl-[acp] + H2O (R04568, EC 4.2.1.59). Catalysed by 3-hydroxyacyl-[acyl-carrier-protein] dehydratase: EMUR_04385.
24. trans-Tetradec-2-enoyl-[acp] <=> Tetradecanoyl-[acp]. Tetradecanoyl-[acp] + NAD+ <=> trans-Tetradec-2-enoyl-[acp] + NADH + H+ (R04966, EC 1.3.1.9). Catalysed by enoyl-[acyl-carrier protein] reductase I: EMUR_01390; enoyl-[acyl-carrier protein] reductase II: EMUR_00735. Alternatively: Tetradecanoyl-[acp] + NADP+ <=> trans-Tetradec-2-enoyl-[acp] + NADPH + H+ (R04967, EC 1.3.1.10). Catalysed by enoyl-[acyl-carrier protein] reductase I: EMUR_01390.
25. Tetradecanoyl-[acp] + Malonyl-[acyl-carrier protein] => 3-Oxohexadecanoyl-[acp]. Tetradecanoyl-[acp] + Malonyl-[acyl-carrier protein] <=> 3-Oxohexadecanoyl-[acp] + CO2 + Acyl-carrier protein (R04968, EC 2.3.1.179). Catalysed by 3-oxoacyl-[acyl-carrier-protein] synthase II: EMUR_01090.
26. 3-Oxohexadecanoyl-[acp] <=> (3R)-3-Hydroxypalmitoyl-[acyl-carrier protein]. (3R)-3-Hydroxypalmitoyl-[acyl-carrier protein] + NADP+ <=> 3-Oxohexadecanoyl-[acp] + NADPH + H+ (R04543, EC 1.1.1.100). Catalysed by 3-oxoacyl-[acyl-carrier protein] reductase: EMUR_01980, EMUR_02030.
27. (3R)-3-Hydroxypalmitoyl-[acyl-carrier protein] <=> trans-Hexadec-2-enoyl-[acp]. (3R)-3-Hydroxypalmitoyl-[acyl-carrier protein] <=> trans-Hexadec-2-enoyl-[acp] + H2O (R04544, EC 4.2.1.59). Catalysed by 3-hydroxyacyl-[acyl-carrier-protein] dehydratase: EMUR_04385.
28. trans-Hexadec-2-enoyl-[acp] <=> Hexadecanoyl-[acp]. Hexadecanoyl-[acp] + NAD+ <=> trans-Hexadec-2-enoyl-[acp] + NADH + H+ (R04969, EC 1.3.1.9). Catalysed by enoyl-[acyl-carrier protein] reductase I: EMUR_01390; enoyl-[acyl-carrier protein] reductase II: EMUR_00735. Alternatively: Hexadecanoyl-[acp] + NADP+ <=> trans-Hexadec-2-enoyl-[acp] + NADPH + H+ (R04970, EC 1.3.1.10). Catalysed by enoyl-[acyl-carrier protein] reductase I: EMUR_01390.

Fatty acid biosynthesis, initiation (module M00082, partly present)
1. Acetyl-CoA <=> Malonyl-CoA. Reaction R00742. No gene is listed for this step.
2. Malonyl-CoA => Malonyl-[acyl-carrier protein]. Malonyl-CoA + Acyl-carrier protein <=> CoA + Malonyl-[acyl-carrier protein] (R01626, EC 2.3.1.39). Catalysed by [acyl-carrier-protein] S-malonyltransferase: EMUR_03955.
3. From the substrate of step 1: Acetyl-CoA => Acetyl-[acyl-carrier protein]. Reaction R01624. No gene is listed for this step.
4. Acetyl-[acyl-carrier protein] + Malonyl-[acyl-carrier protein] => Acetoacetyl-[acp]. Reaction R04355 (EMUR_01090), as in step 1 of module M00083.
* Alternative to steps 3-4: Acetyl-CoA + Malonyl-[acyl-carrier protein] => Acetoacetyl-[acp]. Acetyl-CoA + Malonyl-[acyl-carrier protein] <=> Acetoacetyl-[acp] + CoA + CO2 (R10707, EC 2.3.1.180). Catalysed by 3-oxoacyl-[acyl-carrier-protein] synthase III: EMUR_03015.

Further reactions
* Acyl-[acyl-carrier protein] + Malonyl-[acyl-carrier protein] => 3-Oxoacyl-[acyl-carrier protein]. Acyl-[acyl-carrier protein] + Malonyl-[acyl-carrier protein] <=> 3-Oxoacyl-[acyl-carrier protein] + CO2 + Acyl-carrier protein (R02768, EC 2.3.1.179). Catalysed by 3-oxoacyl-[acyl-carrier-protein] synthase II: EMUR_01090.
* 3-Oxoacyl-[acyl-carrier protein] <=> (3R)-3-Hydroxyacyl-[acyl-carrier protein]. (3R)-3-Hydroxyacyl-[acyl-carrier protein] + NADP+ <=> 3-Oxoacyl-[acyl-carrier protein] + NADPH + H+ (R02767, EC 1.1.1.100). Catalysed by 3-oxoacyl-[acyl-carrier protein] reductase: EMUR_01980, EMUR_02030.
* (3R)-3-Hydroxyacyl-[acyl-carrier protein] <=> trans-2,3-Dehydroacyl-[acyl-carrier protein]. (3R)-3-Hydroxyacyl-[acyl-carrier protein] <=> trans-2,3-Dehydroacyl-[acyl-carrier protein] + H2O (R10208, EC 4.2.1.59). Catalysed by 3-hydroxyacyl-[acyl-carrier-protein] dehydratase: EMUR_04385.
* trans-2,3-Dehydroacyl-[acyl-carrier protein] <=> Acyl-[acyl-carrier protein]. Acyl-[acyl-carrier protein] + NAD+ <=> trans-2,3-Dehydroacyl-[acyl-carrier protein] + NADH + H+ (R01403, EC 1.3.1.9). Catalysed by enoyl-[acyl-carrier protein] reductase I: EMUR_01390; enoyl-[acyl-carrier protein] reductase II: EMUR_00735.
* trans-2,3-Dehydroacyl-[acyl-carrier protein] <=> Acyl-[acyl-carrier protein]. Acyl-[acyl-carrier protein] + NADP+ <=> trans-2,3-Dehydroacyl-[acyl-carrier protein] + NADPH + H+ (R01404, EC 1.3.1.10). Catalysed by enoyl-[acyl-carrier protein] reductase I: EMUR_01390.
* Hexadecanoyl-[acp] + Malonyl-[acyl-carrier protein] => 3-Oxostearoyl-[acp]. Hexadecanoyl-[acp] + Malonyl-[acyl-carrier protein] <=> 3-Oxostearoyl-[acp] + Acyl-carrier protein + CO2 (R07762, EC 2.3.1.179). Catalysed by 3-oxoacyl-[acyl-carrier-protein] synthase II: EMUR_01090.
* 3-Oxostearoyl-[acp] <=> (3R)-3-Hydroxyoctadecanoyl-[acyl-carrier protein]. 3-Oxostearoyl-[acp] + NADPH + H+ <=> (3R)-3-Hydroxyoctadecanoyl-[acyl-carrier protein] + NADP+ (R07763, EC 1.1.1.100). Catalysed by 3-oxoacyl-[acyl-carrier protein] reductase: EMUR_01980, EMUR_02030.
* (3R)-3-Hydroxyoctadecanoyl-[acyl-carrier protein] <=> (2E)-Octadecenoyl-[acp]. (3R)-3-Hydroxyoctadecanoyl-[acyl-carrier protein] <=> (2E)-Octadecenoyl-[acp] + H2O (R07764, EC 2.3.1.-, 4.2.1.-). Catalysed by 3-hydroxyacyl-[acyl-carrier-protein] dehydratase: EMUR_04385.
* (2E)-Octadecenoyl-[acp] <=> Octadecanoyl-[acyl-carrier protein]. (2E)-Octadecenoyl-[acp] + NADH + H+ <=> Octadecanoyl-[acyl-carrier protein] + NAD+ (R07765, EC 1.3.1.9). Catalysed by enoyl-[acyl-carrier protein] reductase I: EMUR_01390; enoyl-[acyl-carrier protein] reductase II: EMUR_00735.

Other genes on the map
* EMUR_01095: acyl carrier protein [K02078]

Modules complete in this genome
* Fatty acid biosynthesis, elongation (M00083)
